N-acetylneuraminate metabolism in Eudromia elegans

Class: Amino-sugar metabolism. Proteins placed by automatic annotation (unreviewed entries).

Member: N-acylneuraminate cytidylyltransferase (EC 2.7.7.43). Genes: Cmas (EUDELE_R09178, A0A7K7V5K6)
  an N-acylneuraminate + CTP = a CMP-N-acyl-beta-neuraminate + diphosphate [RHEA:11344]
